ZNF16
Organism: Homo sapiens
Evidence: text mining, prediction, high-throughput screens or automatic expansion of pathway diagrams; not curated as such by hand
Identifier: P17020
Protein name: Zinc finger protein 16

Text-mined or predicted regulation:
1. Transcription factors without a cited paper, each regulates transcription of ZNF16: CTCF, EGR1, ETS1 [PAZAR, DoRothEA confidence D]; SETDB1 [ReMap, DoRothEA confidence D]; SP2 [ENCODE-proximal]